A KEGG organism pathway
Organism: Haemophilus sp. oral taxon 036 (Prokaryotes > Bacteria > other Gammaproteobacteria > Haemophilus)
Derived from the reference map by orthology, which does not show that the pathway is active here.

## Reactions
L-Tyrosine <=> 3-(4-Hydroxyphenyl)pyruvate. L-Tyrosine + 2-Oxoglutarate <=> 3-(4-Hydroxyphenyl)pyruvate + L-Glutamate (R00734, EC 2.6.1.1, 2.6.1.9). Catalysed by aspartate aminotransferase: C3V42_00095; histidinol-phosphate aminotransferase: C3V42_07345.
Prephenate => 3-(4-Hydroxyphenyl)pyruvate. Prephenate + NAD+ <=> 3-(4-Hydroxyphenyl)pyruvate + CO2 + NADH + H+ (R01728, EC 1.3.1.12). Catalysed by chorismate mutase / prephenate dehydrogenase: C3V42_00290.

Name of this pathway: Novobiocin biosynthesis - Haemophilus sp. oral taxon 036
KEGG pathway hay00401
Class: Metabolism > Biosynthesis of other secondary metabolites
